Aromatic Compound degradation in Persephonella marina EX H1
Subsystem of EMBL GEMs Persephonella marina EX H1, a genome-scale metabolic model of Persephonella marina EX H1. It holds 3 reactions and 1 gene.
The model file names no subsystems; reactions are grouped by the subsystem or pathway that their identifiers have in BiGG, VMH, KEGG or MetaCyc, so a group may be only a fragment of its pathway.

1. Benzyl alcohol dehydrogenase, EC 1.1.1.90
   NAD+ + Benzyl alcohol <=> H+ + NADH + Benzaldehyde  (cytosol)

2. Benzaldehyde dehydrogenase, EC 1.2.1.29
   H2O + NAD+ + Benzaldehyde => 2 H+ + NADH + Benzoate  (cytosol)
   Genes: WP_015898975.1

3. VNDH 2, EC 1.2.1.64
   H2O + NAD+ + 4-Hydroxybenzaldehyde => 4-Hydroxybenzoate + 2 H+ + NADH  (cytosol)
   Genes: WP_015898975.1